methionine salvage I

Organism: Zea mays
Source: MaizeCyc Gramene table (computationally predicted pathway/genome database)
The source copy stores no step order; order and directions below are inferred from shared metabolites.

Reactions in order:
1. S-methyl-5'-thioadenosine + H2O => 5-(methylsulfanyl)-D-ribose + adenine (EC 3.2.2.9, 3.2.2.16; METHYLTHIOADENOSINE-NUCLEOSIDASE-RXN)
   enzyme: Methylthioadenosine nucleosidase, encoded by GBWI-69823, GBWI-85536
2. ATP + 5-(methylsulfanyl)-D-ribose => H+ + ADP + S-methyl-5-thio-α-D-ribose 1-phosphate (EC 2.7.1.100; 5-METHYLTHIORIBOSE-KINASE-RXN)
   enzyme: S-methyl-5-thioribose kinase, encoded by GBWI-50974
3. S-methyl-5-thio-α-D-ribose 1-phosphate <=> 5-(methylsulfanyl)-ribulose 1-phosphate (EC 5.3.1.23; 5.3.1.23-RXN)
   enzyme: Methylthioribose-1-phosphate isomerase, encoded by GBWI-69210
4. 5-(methylsulfanyl)-ribulose 1-phosphate => 5-(methylsulfanyl)-2,3-dioxopentyl 1-phosphate + H2O (EC 4.2.1.109; R145-RXN)
   enzyme: Phosphoglycolate phosphatase, encoded by GBWI-69332
5. L-methionine + a 2-oxo carboxylate <=> 4-(methylsulfanyl)-2-oxobutanoate + a proteinogenic amino acid (EC 2.6.1.88; R15-RXN)
   enzyme: Tyrosine transaminase, encoded by GBWI-51697, GBWI-72399, GBWI-75644, GBWI-67073, GBWI-72269, GBWI-81661

Genes (11): GBWI-69823, GBWI-85536, GBWI-50974, GBWI-69210, GBWI-69332, GBWI-51697, GBWI-72399, GBWI-75644, GBWI-67073, GBWI-72269, GBWI-81661

Identifier: PWY-4361
Pathway class: S-methyl-5-thio-α-D-ribose 1-phosphate Degradation
Linked pathways: S-methyl-5-thio-α-D-ribose 1-phosphate -> S-methyl-5'-thioadenosine degradation II; L-methionine -> S-adenosyl-L-methionine biosynthesis

Summary (from the reference record of this pathway):
General Background Polyamines, organic molecules with multiple amino groups, are critical for proper regulation of the cell cycle, and are synthesized in large amounts in rapidly growing cells. During polyamine synthesis L-methionine is consumed through the utilization of S-adenosyl-L-methionine (SAM), in a reaction that releases S-methyl-5'-thioadenosine (MTA) (see the pathway spermidine biosynthesis I for an example). MTA is a strong inhibitor of polyamine biosynthesis and transmethylation reactions, and its concentration is tightly regulated. This control is achieved through the methionine salvage I (bacteria and plants) pathway, where MTA is recycled through a series of reactions that convert its 5-methylthio-D-ribose moiety to L-methionine. About This Pathway The methionine salvage pathway is found in a wide variety of organisms, including bacteria, protozoa, plants and mammals. It has been partially characterized for a number of organisms, including rat [PMID 7852397, 7068632, 7007366], plants, yeast [PMID 3906034], bacteria and protozal parasites [PMID 8585735, 11443076]. The best characterized pathway is from the Gram-negative bacterium Klebsiella pneumoniae [PMID 8694776, 11371200, 9880484, 7852397, 8227039]. However, the initial steps of the methionine salvage pathway, between S-methyl-5'-thioadenosine (MTA) and 5-methylthioribulose-1-phosphate (MTRP), are different between microorganisms (such as the bacteria Klebsiella pneumoniae [PMID 8694776] and Bacillus subtilis [PMID 12022921]), protozoa (such as Giardia intestinalis and Plasmodium falciparum [PMID 2854458]) and mammalian cells. This pathway shows the methionine salvage pathway utilized by most bacteria. In all cases, MTRP is subsequently recycled to L-methionine by the same route. This metabolic differences in the first step of the pathway are being exploited for developing new drugs targeted against pathogenic microorganisms that utilize the MTA nucleosidase-MTR kinase pathway [PMID 2854458, 2153115, 1929327]. MTRP is coverted to 5-(methylthio)-2,3-dioxopentyl phosphate by the extraction of a water molecule, and the later is converted to 1,2-dihydroxy-5-(methylthio)pent-1-en-3-one by the enzyme 2,3-diketo-5-methylthiopentyl-1-phosphate enolase, which at least in some strains, such as Bacillus subtilis, is a member of the RubisCO protein family [PMID 17352497]. 1,2-dihydroxy-5-(methylthio)pent-1-en-3-one can be oxidized to 2-oxo-4-methylthiobutanoate (KMTB) non-enzymatically in the presence of air [PMID 7852397]. However, in the cell this reaction is catalyzed by the enzyme acireductone dioxygenase [Ni(II)-requiring] [PMID 11371200, 9880484]. It is yet unknown whether the non-enzymatic reaction occurs in vivo [PMID 7852397]. 1,2-dihydroxy-5-(methylthio)pent-1-en-3-one can also be oxidized to formate and 3-S-methylmercaptopropionate, which is a shunt of the methionine salvage pathway (see methylthiopropionate biosynthesis) [PMID 11371200, 9880484, 7852397]. Interestingly, the two reactions are catalyzed by enzymes that share a common polypeptide sequence and differ only in the metal ion present. The Fe-ARD enzyme catalyzes the conversion to 2-oxo-4-methylthiobutanoate, while the Ni-ARD enzyme produces 3-S-methylmercaptopropionate [PMID 12022880]. The purpose of this off-pathway reaction is yet unknown; it may, however, provide a mechanism for regulating L-methionine levels in vivo [PMID 11371200]. This Pathway in Plants: In plants, this methionine recycling pathway is known as the MTA or Yang Cycle. While studying the production of ethylene in apple fruit tissue, Baur and Yang noted that, although methionine was in quantities sufficient for the production of ethylene only for a few hours, ethylene was being produced for months. Since no volatile sulfur was detected, it was postulated that it was recycled to replenish the methionine pool. It was later shown that the methylthio group of MTA was recycled to methionine via 5'-methylthioribose (MTR) and 5'-methylthioribose-1-phosphate (MTR-1-P). It was initially thought that this methylthio group was transferred to a four carbon acceptor molecule such as homoserine to regenerate methionine. Later studies however showed that in plants, like in yeast cells, rat liver and bacterial extracts, the ribose moiety of MTA was also incorporated into the 2-aminobutyrate moiety of methionine. In animals, MTA is also recycled to methionine but not through the production of MTR. Instead, MTA is phosphorolytically cleaved by MTA phosphorylase (EC 2.4.2.28) to yield MTR-1-P. Although the participation of α-keto-γ-methylthiobutyric acid (KMB) as an intermediate in the Yang Cycle has been demonstrated in avocado extracts, little is known of the exact nature of the intermediates involved in the rest of the cycle. Key Notes on the plant Enzymes: Few enzymes have been characterized in plants for this pathway, and even fewer have been characterized with nucleic and/or protein sequences. The section of the pathway from SAM to MTR is fairly well characterized with enzymes purified from several species: methionine-adenosyltransferases (SAM), ACC synthases, MTA nucleosidases and MTR kinases. The latter part of the pathway, leading to the formation of KMB, has proven elusive. The conversion of KMB to methionine appears to occur rapidly as KMB does not seem to accumulate in plants. Recently, an enzyme from rice catalyzing the Fe2+-acireductone dioxygenase step (EC 1.13.11.54) has been isolated. This enzyme appears to have a preference for Fe2+ rather than Ni2+ suggesting the enzyme might be involved mostly in the methionine salvage I (bacteria and plants) rather than the shunt pathway producing the cytotoxic compound 3-S-methylthiopropionate (methylthiopropionate biosynthesis) [PMID 16297065]. Review: [PMID 19946895]
